Phenylacetate degradation in Arthrobacter rhombi

Class: Aromatic compound metabolism. Proteins placed by automatic annotation (unreviewed entries).

Member: phenylacetate--CoA ligase (EC 6.2.1.30). Genes: FM101_08010 (A0A1R4G694)
  2-phenylacetate + ATP + CoA = phenylacetyl-CoA + AMP + diphosphate [RHEA:20956]
